# Cell wall organisation > lignin > monolignol biosynthesis > caffeoyl-CoA 3-O-methyltransferase (CCoA-OMT)

Organism: Actinidia chinensis
Source: MapMan bin assignment (PLAZA 5.0)

Genes assigned to this bin (3):
- Actinidia39744
- Actinidia17876
- Actinidia30655

Identifier: 21.6.1.4
Parent bin: Cell wall organisation > lignin > monolignol biosynthesis
